Organism: Loxia curvirostra. Proteins placed by automatic annotation (unreviewed entries).

Other members. Genes: Papss2 (LOXCUR_R10295, A0A7K7IFD1), Papss1 (LOXCUR_R04756, A0A7K7IHV3)

Pathway: sulfate assimilation (sulfur metabolism) in Loxia curvirostra.
